Sucrose metabolism in Paenibacillus swuensis

Class: Glycan biosynthesis. Proteins placed by automatic annotation (unreviewed entries).

Other members. Genes: SY83_09130 (A0A172TP52)
